MapMan bin: Protein homeostasis > ubiquitin-proteasome system > ubiquitin-fold protein conjugation > Cullin-based ubiquitylation complexes > CUL3-BTB E3 ubiquitin ligase complexes > BTB/POZ substrate adaptor activities > substrate adaptor (NCL/NCH)
Species: Oryza sativa Japonica Group
Database: MapMan bin assignment (MapMan store resource 541)
Identifier: 19.2.2.8.2.2.9
Parent bin: Protein homeostasis > ubiquitin-proteasome system > ubiquitin-fold protein conjugation > Cullin-based ubiquitylation complexes > CUL3-BTB E3 ubiquitin ligase complexes > BTB/POZ substrate adaptor activities

Genes assigned to this bin (1):
- LOC4331999 (BTB/POZ domain-containing protein SR1IP1)
